Glutathione metabolism in Ophiocordyceps unilateralis

Class: Sulfur metabolism. Proteins placed by automatic annotation (unreviewed entries).

Member: glutathione gamma-glutamate hydrolase (EC 3.4.19.13); gamma-glutamyltransferase (EC 2.3.2.2). Genes: XA68_10910 (A0A2A9PI35)
  an S-substituted glutathione + H2O = an S-substituted L-cysteinylglycine + L-glutamate [RHEA:59468]
  an N-terminal (5-L-glutamyl)-[peptide] + an alpha-amino acid = 5-L-glutamyl amino acid + an N-terminal L-alpha-aminoacyl-[peptide] [RHEA:23904]
  glutathione + H2O = L-cysteinylglycine + L-glutamate [RHEA:28807]
